Protein biosynthesis > aminoacyl-tRNA synthetase activities > phenylalanine-tRNA ligase heterodimer
Marchantia polymorpha, MapMan bin assignment (MapMan store resource 538)

Identifier: 17.2.16
Parent bin: Protein biosynthesis > aminoacyl-tRNA synthetase activities
Child terms with annotated genes: Protein biosynthesis > aminoacyl-tRNA synthetase activities > phenylalanine-tRNA ligase heterodimer > subunit alpha (1); Protein biosynthesis > aminoacyl-tRNA synthetase activities > phenylalanine-tRNA ligase heterodimer > subunit beta (1)

Protein biosynthesis > aminoacyl-tRNA synthetase activities > phenylalanine-tRNA ligase heterodimer > subunit alpha (1):
- mapoly0012s0145

Protein biosynthesis > aminoacyl-tRNA synthetase activities > phenylalanine-tRNA ligase heterodimer > subunit beta (1):
- mapoly0013s0023
